AMP biosynthesis via de novo pathway in Mycobacterium senuense

Class: Purine metabolism. Proteins placed by automatic annotation (unreviewed entries).

Sub-pathway: AMP from IMP
Step 1 of 2: adenylosuccinate synthase (EC 6.3.4.4). Genes: purA (MSEN_36160, A0A7I9XR62)
  IMP + L-aspartate + GTP = N(6)-(1,2-dicarboxyethyl)-AMP + GDP + phosphate + 2 H(+) [RHEA:15753]
Step 2 of 2: adenylosuccinate lyase (EC 4.3.2.2). Genes: purB (MSEN_40540, A0A7I9XQX5)
  N(6)-(1,2-dicarboxyethyl)-AMP = fumarate + AMP [RHEA:16853]
  (2S)-2-[5-amino-1-(5-phospho-beta-D-ribosyl)imidazole-4-carboxamido]succinate = 5-amino-1-(5-phospho-beta-D-ribosyl)imidazole-4-carboxamide + fumarate [RHEA:23920]
